Glycolate biosynthesis in Sphingobium chlorophenolicum L-1

Class: Organic acid metabolism. Proteins placed by automatic annotation (unreviewed entries).

Sub-pathway: glycolate from 2-phosphoglycolate
Step 1 of 1: phosphoglycolate phosphatase (EC 3.1.3.18). Genes: Sphch_1347 (F6EX41)
  2-phosphoglycolate + H2O = glycolate + phosphate [RHEA:14369]
